L-valine degradation I in Scytosiphon promiscuus
Subsystem of fwgem Scytosiphon promiscuus MALE, a genome-scale metabolic model of Scytosiphon promiscuus. It holds 5 reactions and 15 genes.

1. 3-hydroxy-2-methylpropanoyl-CoA hydrolase
   (S)-3-hydroxy-isobutanoyl-CoA + H2O -> (S)-3-hydroxy-isobutanoate + H+ + CoA  (cytosol)
   Genes: (S_promiscuus_M_contig8_18341_1) or (S_promiscuus_M_contig22_6404_1)

2. 3-HYDROXYISOBUTYRATE-DEHYDROGENASE-RXN
   (S)-3-hydroxy-isobutanoate + NAD+ -> H+ + NADH + (S)-methylmalonate-semialdehyde  (cytosol)
   Genes: (S_promiscuus_M_contig23_6921_1) or (S_promiscuus_M_contig60_16644_1) or (S_promiscuus_M_contig7_17575_1) or (S_promiscuus_M_contig39_11808_1)

3. RXN-11213
   H2O + (S)-methylmalonate-semialdehyde + CoA + NAD+ -> hydrogencarbonate + NADH + H+ + propanoyl-CoA  (cytosol)
   Genes: (S_promiscuus_M_contig16_3444_1) or (S_promiscuus_M_contig9_18880_1) or (S_promiscuus_M_contig32_10188_1) or (S_promiscuus_M_contig58_15838_1)

4. L-Valine:2-oxoglutarate aminotransferase
   L-valine + 2-oxoglutarate <-> L-glutamate + 3-methyl-2-oxobutanoate  (cytosol)
   Genes: (S_promiscuus_M_contig5_14449_1) or (S_promiscuus_M_contig8_18279_1) or (S_promiscuus_M_contig5_14450_1) or (S_promiscuus_M_contig5_14440_1 and S_promiscuus_M_contig5_14449_1) or (S_promiscuus_M_contig5_14440_1)

5. isobutyryl-CoA dehydrogenase
   isobutanoyl-CoA + an oxidized electron-transfer flavoprotein + H+ -> methylacrylyl-CoA + a reduced electron-transfer flavoprotein  (cytosol)
   Genes: S_promiscuus_M_contig23_6823_1

Genes: S_promiscuus_M_contig23_6921_1, S_promiscuus_M_contig60_16644_1, S_promiscuus_M_contig7_17575_1, S_promiscuus_M_contig39_11808_1, S_promiscuus_M_contig8_18341_1, S_promiscuus_M_contig22_6404_1, S_promiscuus_M_contig5_14449_1, S_promiscuus_M_contig8_18279_1, S_promiscuus_M_contig5_14450_1, S_promiscuus_M_contig5_14440_1, S_promiscuus_M_contig23_6823_1, S_promiscuus_M_contig16_3444_1, S_promiscuus_M_contig9_18880_1, S_promiscuus_M_contig32_10188_1, S_promiscuus_M_contig58_15838_1